N(7)-methylguanine-tRNA biosynthesis in Edaphochlamys debaryana

Class: tRNA modification. Proteins placed by automatic annotation (unreviewed entries).

Member: tRNA (guanine(46)-N(7))-methyltransferase (EC 2.1.1.33). Genes: HYH03_011358 (A0A835Y368)
  guanosine(46) in tRNA + S-adenosyl-L-methionine = N(7)-methylguanosine(46) in tRNA + S-adenosyl-L-homocysteine [RHEA:42708]
